Photosynthesis > photophosphorylation > photosystem II > photosynthetic acclimation > non-photochemical quenching (NPQ) > qE/qZ-type quenching > xanthophyll cycle
Lactuca sativa, MapMan bin assignment (PLAZA 5.0)

Identifier: 1.1.1.5.3.1.2
Parent bin: Photosynthesis > photophosphorylation > photosystem II > photosynthetic acclimation > non-photochemical quenching (NPQ) > qE/qZ-type quenching
Child terms with annotated genes: Photosynthesis > photophosphorylation > photosystem II > photosynthetic acclimation > non-photochemical quenching (NPQ) > qE/qZ-type quenching > xanthophyll cycle > violaxanthin de-epoxidase (VDE) (1); Photosynthesis > photophosphorylation > photosystem II > photosynthetic acclimation > non-photochemical quenching (NPQ) > qE/qZ-type quenching > xanthophyll cycle > zeaxanthin epoxidase (ZEP) (2)

Photosynthesis > photophosphorylation > photosystem II > photosynthetic acclimation > non-photochemical quenching (NPQ) > qE/qZ-type quenching > xanthophyll cycle > violaxanthin de-epoxidase (VDE) (1):
Lsat_1_v5_gn_7_62281

Photosynthesis > photophosphorylation > photosystem II > photosynthetic acclimation > non-photochemical quenching (NPQ) > qE/qZ-type quenching > xanthophyll cycle > zeaxanthin epoxidase (ZEP) (2):
- Lsat_1_v5_gn_3_90761
- Lsat_1_v5_gn_9_111181
